A6I1X6
Organism: Rattus norvegicus (translated from human by orthology)
Evidence: text mining, prediction, high-throughput screens or automatic expansion of pathway diagrams; not curated as such by hand
Identifier: A6I1X6

Text-mined or predicted regulation:
Wt1 induces transcription of A6I1X6 [ExTRI; PMID 23469079]
Transcription factors without a cited paper, each regulates transcription of A6I1X6: A0A8I5ZMQ8, Egr1, Fos, Foxa1, Gata2, Tal1, Tfap2c, Tp53 [PAZAR, DoRothEA confidence D]; A0A8I6AEB9 [ReMap, DoRothEA confidence D]; Esr1 [ARACNe-GTEx, PAZAR, DoRothEA confidence D]